Cellulose degradation in Armillaria gallica

Class: Glycan metabolism. Proteins placed by automatic annotation (unreviewed entries).

Other members. Genes: ARMGADRAFT_321308 (A0A2H3D3T6), ARMGADRAFT_1053388 (A0A2H3E300), ARMGADRAFT_962193 (A0A2H3E5A9), ARMGADRAFT_1006260 (A0A2H3EWI4)
